iron reduction and absorption

Organism: Zea mays Il14H
Source: MaizeGDB_E2P2_Il14H E2P2 pathway table (computationally predicted pathway/genome database)

Reaction steps:
1. 2 siderophore-bound Fe(III) + NADH => 2 siderophore-bound Fe(II) + NAD+ + H+ (EC 1.16.1.7; FERRIC-CHELATE-REDUCTASE-RXN)
   enzyme: ferric-chelate reductase (NADH), encoded by Zm00028ab082980
2. a siderophore-bound Fe(II) + H+ => a siderophore + Fe2+ (RXN-14960; spontaneous)
3. 2 Fe2+ [out] => 2 Fe2+ [in] (TRANS-RXN-171; location: extracellular space to cytosol)
   no enzyme is linked to this step in the database

Genes (1): Zm00028ab082980

Identifier: PWY-5934
Synonyms: Fe(III)-reduction; Fe(II) transport; Fe(III)-chelation and Fe(II) transport; strategy I iron uptake
Pathway class: Iron Metabolism
Evidence in the reference record: experimental
References: PMID 10067892, 11389759, 12084823

Summary (from the reference record of this pathway):
Iron deficiency effects all aspects of plant development especially photosynthesis, respiration, and growth processes. Though abundant in soil iron is frequently in an insoluble form and consequently plants have evolved several tightly regulated strategies to absorb this vital micronutrient. Chelation of Fe3+ by secreted molecules from the plant roots is one such strategy [PMID 17449639]. Under low Fe conditions an iron chelate reductase is induced wich reduce the Fe3+ to Fe2+. This is then taken into the plant by Fe-regulated transporters in the roots, this mechanism is wide spread in non graminaceous plants.
